Cellular respiration > pyruvate oxidation > mitochondrial pyruvate dehydrogenase complex > component E1 heterodimer > subunit alpha
Eragrostis curvula, MapMan bin assignment (PLAZA 5.0)

Identifier: 2.2.1.1.1
Parent bin: Cellular respiration > pyruvate oxidation > mitochondrial pyruvate dehydrogenase complex > component E1 heterodimer

Genes assigned to this bin (3):
- EJB05_45455
- EJB05_52876
- EJB05_19981
